Pyridoxine 5'-phosphate biosynthesis in Streptomyces collinus Tu 365

Class: Cofactor biosynthesis. Proteins placed by automatic annotation (unreviewed entries).

Sub-pathway: pyridoxine 5'-phosphate from D-erythrose 4-phosphate
Step 3 of 5: phosphoserine transaminase (EC 2.6.1.52). Genes: serC (B446_17235, S5USZ3)
  4-(phosphooxy)-L-threonine + 2-oxoglutarate = (R)-3-hydroxy-2-oxo-4-phosphooxybutanoate + L-glutamate [RHEA:16573]
  O-phospho-L-serine + 2-oxoglutarate = 3-phosphooxypyruvate + L-glutamate [RHEA:14329]
